Organism: Brachypteracias leptosomus. Proteins placed by automatic annotation (unreviewed entries).

Other members. Genes: Pias1 (BRALEP_R13046, A0A7L2V5G8), Pias2 (BRALEP_R09400, A0A7L2V7V6), Pias3 (BRALEP_R04159, A0A7L2V823), Pias4 (BRALEP_R00683, A0A7L2VPR3)

Pathway: protein sumoylation (protein modification) in Brachypteracias leptosomus.
